Sphingolipid metabolism in Oryza sativa subsp. japonica
Subsystem of Path2Models BMID000000142467, a genome-scale metabolic model of Oryza sativa subsp. japonica. It holds 19 reactions and 22 genes.
The model assigns no subsystems; reactions are grouped by the KEGG pathway of their KEGG reaction, so a group may be only a fragment of its pathway. Arrows are two-way because the pipeline did not curate directions.

reaction | equation | compartment | EC | gene rule | PMID
Phytoceramide amidohydrolase | H2O + N-acyl-4-hydroxysphinganine ⇌ fatty acid anion + 4-hydroxysphinganine | intracellular | 3.5.1.23 | Os01t0624000_01 | -
N-acylsphingosine amidohydrolase | H2O + N-acyl-sphinganine ⇌ sphinganine + fatty acid anion | intracellular | 3.5.1.23 | Os03t0698900_01 or Os01t0624000_01 | -
N-Acylsphingosine amidohydrolase | N-acylsphingosine + H2O ⇌ sphingosine(1+) + fatty acid anion | intracellular | 3.5.1.23 | Os01t0624000_01 | -
acyl-CoA:sphingosine N-acyltransferase | H(+) + N-acylsphingosine + CoA ⇌ sphingosine(1+) + acyl-CoA | intracellular | 2.3.1.24 | Os03t0264000_01 | -
acyl-CoA:sphingosine N-acyltransferase | H(+) + CoA + N-acyl-sphinganine ⇌ sphinganine + acyl-CoA | intracellular | 2.3.1.24 | Os03t0264000_01 | -
acyl-CoA: phytosphingosine N-acyltransferase | CoA + N-acyl-4-hydroxysphinganine ⇌ acyl-CoA + 4-hydroxysphinganine | intracellular | 2.3.1.24 | Os01t0624000_01 | -
Sphinganine, NADPH: oxygen oxidoreductase (4-hydroxylating) | H2O + NADP(+) + 4-hydroxysphinganine ⇌ H(+) + sphinganine + dioxygen + NADPH | intracellular | 1.14.-.-, 1.14.13.169 | Os02t0745700_01 or Os06t0226950_01 or Os06t0330400_00 or Os07t0627700_01 | -
R06519 | AH2 + dioxygen + N-acyl-sphinganine ⇌ N-acylsphingosine + 2 H2O + an oxidized electron acceptor | intracellular | 1.14.-.- | Os02t0639600_01 | -
ATP:ceramide 1-phosphotransferase | H(+) + ADP + ceramide phosphate ⇌ N-acylsphingosine + ATP | intracellular | 2.7.1.138 | Os02t0656200_01 | -
Dihydroceramide, NADPH: oxygen oxidoreductase (4-hydroxylating) | H2O + NADP(+) + N-acyl-4-hydroxysphinganine ⇌ H(+) + dioxygen + NADPH + N-acyl-sphinganine | intracellular | - | Os02t0745700_01 or Os06t0226950_01 or Os06t0330400_00 or Os07t0627700_01 | -
Sphinganine:NADP+ 3-oxidoreductase | H(+) + 3-dehydro-D-sphinganine + NADPH ⇌ sphinganine + NADP(+) | intracellular | 1.1.1.102 | Os02t0701900_01 | -
ATP:sphinganine 1-phosphotransferase | H(+) + (2S,3R)-2-azaniumyl-3-hydroxyoctadecyl phosphate + ADP ⇌ ATP + sphinganine | intracellular | 2.7.1.91 | Os01t0782200_02 | -
ATP:sphingosine 1-phosphotransferase | H(+) + sphingosine 1-phosphate + ADP ⇌ sphingosine(1+) + ATP | intracellular | 2.7.1.91 | Os01t0782200_02 | -
Palmitoyl-CoA:L-serine C-palmitoyltransferase (decarboxylating) | H(+) + L-serine + palmitoyl-CoA ⇌ CoA + CO(2) + 3-dehydro-D-sphinganine | intracellular | 2.3.1.50 | Os01t0928700_00 or Os01t0928800_01 or Os02t0806900_01 or Os03t0252800_01 or Os10t0189600_01 or Os11t0516000_01 | -
Digalactosylceramide galactohydrolase | H2O + lactosyl-N-acylsphingosine ⇌ D-galactosyl-N-acylsphingosine + D-galactopyranose | intracellular | 3.2.1.22 | Os07t0452100_00 or Os07t0679300_01 or Os10t0493600_01 | -
R06099 | H2O + lactosyl-N-acylsphingosine ⇌ beta-D-glucosyl-(1<->1)-ceramide + D-galactopyranose | intracellular | 3.2.1.23 | Os05t0539400_01 | -
UDP-galactose:beta-D-glucosyl-(1<->1)-ceramide beta-1,4-galactosyltransferase | H(+) + UDP + lactosyl-N-acylsphingosine ⇌ beta-D-glucosyl-(1<->1)-ceramide + UDP-alpha-D-galactose | intracellular | 2.4.1.274, 2.4.1.275 | Os05t0539400_01 | -
Sphinganine-1-phosphate pamlmitaldehyde-lyase | (2S,3R)-2-azaniumyl-3-hydroxyoctadecyl phosphate ⇌ phosphoethanolamine + hexadecanal | intracellular | 4.1.2.27 | Os01t0100900_01 | -
sphingosine-1-phosphate palmitaldehyde-lyase (phosphoethanolamine-forming) | trans-hexadec-2-enal + phosphoethanolamine ⇌ sphingosine 1-phosphate | intracellular | 4.1.2.-, 4.1.2.27 | Os01t0100900_01 | -

Genes: Os03t0698900_01, Os01t0624000_01, Os03t0264000_01, Os02t0639600_01, Os02t0745700_01, Os06t0226950_01, Os06t0330400_00, Os07t0627700_01, Os02t0656200_01, Os01t0928700_00, Os01t0928800_01, Os02t0806900_01, Os03t0252800_01, Os10t0189600_01, Os11t0516000_01, Os02t0701900_01, Os07t0452100_00, Os07t0679300_01, Os10t0493600_01, Os05t0539400_01, Os01t0782200_02, Os01t0100900_01